Protein modification > phosphorylation > protein serine/threonine phosphatase superfamily > PPP Fe-Zn-dependent phosphatase families > PP4-class phosphatase complex > catalytic component PP4c
Carpinus fangiana, MapMan bin assignment (PLAZA 5.0)

Identifier: 18.4.25.1.3.1
Parent bin: Protein modification > phosphorylation > protein serine/threonine phosphatase superfamily > PPP Fe-Zn-dependent phosphatase families > PP4-class phosphatase complex

Genes assigned to this bin (1):
- Cfa020271
